Alpha-ribazole biosynthesis in Rhizobium sophorae

Class: Nucleoside biosynthesis. Proteins placed by automatic annotation (unreviewed entries).

Sub-pathway: alpha-ribazole from 5,6-dimethylbenzimidazole
Step 1 of 2: nicotinate-nucleotide--dimethylbenzimidazole phosphoribosyltransferase (EC 2.4.2.21). Genes: cobT (G9X64_26660, A0A7Y3SAA0)
  5,6-dimethylbenzimidazole + nicotinate beta-D-ribonucleotide = alpha-ribazole 5'-phosphate + nicotinate + H(+) [RHEA:11196]
